MapMan bin: Protein modification > phosphorylation > CAMK protein kinase superfamily > SNF1-related SnRK1 kinase complex > catalytic subunit alpha
Species: Cenchrus purpureus
Database: MapMan bin assignment (PLAZA 5.0)
Identifier: 18.4.5.1.1
Parent bin: Protein modification > phosphorylation > CAMK protein kinase superfamily > SNF1-related SnRK1 kinase complex

Genes assigned to this bin (6):
GWHGAORA044681, GWHGAORA055610, GWHGAORA038634, GWHGAORA003674, GWHGAORA027188, GWHGAORA031741
